Organism: Rattus norvegicus (translated from human by orthology)

Regulation collected from pathway and interaction resources:
- A0A0G2JSI8 regulates transcription of [this gene product] [HTRIdb; PMID 20610535]

Target: Upk3b
Identifier: D3ZKW6